One subsystem of AGORA2 Kocuria palustris CD07 3, a genome-scale metabolic model of Kocuria palustris CD07 3, version 2.01: 9 reactions and 13 genes.
Reactions are grouped by the subsystem they have in other AGORA2 strains.

- 2 ATP + L-glutamine + H2O + Bicarbonate => 2 ADP + Carbamoyl phosphate + L-glutamate + 2 H+ + phosphate in the cytoplasm. Carbamoyl-Phosphate Synthase (Glutamine-Hydrolysing) (EC 6.3.5.5), encoded by Kocuria_palustris_CD07_3__.RAST.CDS.393 and Kocuria_palustris_CD07_3__.RAST.CDS.394.
- L-aspartate + Carbamoyl phosphate => N-Carbamoyl-L-aspartate + H+ + phosphate in the cytoplasm. aspartate carbamoyltransferase (EC 2.1.3.2), encoded by Kocuria_palustris_CD07_3__.RAST.CDS.397.
- (S)-dihydroorotate + H2O <=> N-Carbamoyl-L-aspartate + H+ in the cytoplasm. Dihydroorotase (EC 3.5.2.3), encoded by Kocuria_palustris_CD07_3__.RAST.CDS.396.
- ATP + L-glutamine + H2O + UTP => ADP + CTP + L-glutamate + 2 H+ + phosphate in the cytoplasm. CTP Synthase (Glutamine) (EC 6.3.4.2), encoded by Kocuria_palustris_CD07_3__.RAST.CDS.185.
- (S)-dihydroorotate + Ubiquinone-8 => Orotate + Ubiquinol-8 in the cytoplasm. dihydoorotic acid dehydrogenase (quinone8) (EC 1.3.5.2), encoded by Kocuria_palustris_CD07_3__.RAST.CDS.356.
- Orotate + 5-Phospho-alpha-D-ribose 1-diphosphate => Orotidine 5-phosphate + Diphosphate in the cytoplasm. Orotidine-5-phosphate pyrophosphate phosphoribosyltransferase (EC 2.4.2.10), encoded by Kocuria_palustris_CD07_3__.RAST.CDS.1999.
- H+ + Orotidine 5-phosphate => CO2 + UMP in the cytoplasm. Orotidine-5-Phosphate Decarboxylase (EC 4.1.1.23), encoded by Kocuria_palustris_CD07_3__.RAST.CDS.392.
- (S)-dihydroorotate + Menaquinone 8 => Menaquinol 8 + Orotate in the cytoplasm. dihydroorotic acid (menaquinone-8) (EC 1.3.5.2), encoded by Kocuria_palustris_CD07_3__.RAST.CDS.356.
- alpha-D-Ribose 5-phosphate + uracil <=> H2O + Pseudouridine 5-phosphate in the cytoplasm. yUMP synthetase (EC 4.2.1.70), encoded by (Kocuria_palustris_CD07_3__.RAST.CDS.1689 and Kocuria_palustris_CD07_3__.RAST.CDS.2485) or unknown genes and Kocuria_palustris_CD07_3__.RAST.CDS.2065 and Kocuria_palustris_CD07_3__.RAST.CDS.2292 and Kocuria_palustris_CD07_3__.RAST.CDS.201 and unknown gene).

Genes: Kocuria_palustris_CD07_3__.RAST.CDS.397, Kocuria_palustris_CD07_3__.RAST.CDS.393, Kocuria_palustris_CD07_3__.RAST.CDS.394, Kocuria_palustris_CD07_3__.RAST.CDS.185, Kocuria_palustris_CD07_3__.RAST.CDS.356, Kocuria_palustris_CD07_3__.RAST.CDS.396, Kocuria_palustris_CD07_3__.RAST.CDS.392, Kocuria_palustris_CD07_3__.RAST.CDS.1999, Kocuria_palustris_CD07_3__.RAST.CDS.1689, Kocuria_palustris_CD07_3__.RAST.CDS.2485, Kocuria_palustris_CD07_3__.RAST.CDS.2065, Kocuria_palustris_CD07_3__.RAST.CDS.2292, Kocuria_palustris_CD07_3__.RAST.CDS.201

Subsystem: Pyrimidine synthesis